Acetyl-CoA biosynthesis in Actinomyces urogenitalis DSM 15434

Class: Metabolic intermediate biosynthesis. Proteins placed by automatic annotation (unreviewed entries).

Sub-pathway: acetyl-CoA from acetate
Step 1 of 2: acetate kinase (EC 2.7.2.1). Genes: ackA (HMPREF0058_1483, C0W6I9)
  acetate + ATP = acetyl phosphate + ADP [RHEA:11352]
Step 2 of 2: phosphate acetyltransferase (EC 2.3.1.8). Genes: pta (HMPREF0058_1484, C0W6J0)
  acetyl-CoA + phosphate = acetyl phosphate + CoA [RHEA:19521]
